Organism: Flavobacterium omnivorum. Proteins placed by automatic annotation (unreviewed entries).

Sub-pathway: L-leucine from 3-methyl-2-oxobutanoate
Step 2 of 4: 3-isopropylmalate dehydratase (EC 4.2.1.33). Genes: SAMN04488062_103223 (A0A1G7YJE9), leuC (SAMN04488062_103222, A0A1G7YJF1)
  (2R,3S)-3-isopropylmalate = (2S)-2-isopropylmalate [RHEA:32287]
Step 3 of 4: 3-isopropylmalate dehydrogenase (EC 1.1.1.85). Genes: leuB (SAMN04488062_103225, A0A1G7YJ90)
  (2R,3S)-3-isopropylmalate + NAD(+) = 4-methyl-2-oxopentanoate + CO2 + NADH [RHEA:32271]
Step 4 of 4: branched-chain-amino-acid transaminase (EC 2.6.1.42). Genes: SAMN04488062_12418 (A0A1G8I457)
  L-leucine + 2-oxoglutarate = 4-methyl-2-oxopentanoate + L-glutamate [RHEA:18321]
  L-isoleucine + 2-oxoglutarate = (S)-3-methyl-2-oxopentanoate + L-glutamate [RHEA:24801]
  L-valine + 2-oxoglutarate = 3-methyl-2-oxobutanoate + L-glutamate [RHEA:24813]

Pathway: L-leucine biosynthesis (amino-acid biosynthesis) in Flavobacterium omnivorum.
